One subsystem of EMBL GEMs Nitrosococcus oceani ATCC 19707, a genome-scale metabolic model of Nitrosococcus oceani ATCC 19707: 6 reactions and 6 genes.
The model file names no subsystems; reactions are grouped by the subsystem or pathway that their identifiers have in BiGG, VMH, KEGG or MetaCyc, so a group may be only a fragment of its pathway.

- 3-Phospho-D-glycerate + NAD+ -> 3-Phosphohydroxypyruvate + H+ + NADH in the cytosol. Phosphoglycerate dehydrogenase (EC 1.1.1.95), encoded by WP_002812206.1.
- 3-Phosphohydroxypyruvate + L-Glutamate -> 2-Oxoglutarate + O-Phospho-L-serine in the cytosol. Phosphoserine transaminase (EC 2.6.1.52), encoded by WP_011330250.1.
- H2O + O-Phospho-L-serine -> Phosphate + L-Serine in the cytosol. Phosphoserine phosphatase (L-serine) (EC 3.1.3.3), encoded by WP_004269182.1 or WP_011330834.1.
- L-Serine + 5,6,7,8-Tetrahydrofolate <-> Glycine + H2O + 5,10-Methylenetetrahydrofolate in the cytosol. Glycine hydroxymethyltransferase, reversible (EC 2.1.2.1), encoded by WP_002811316.1.
- Acetyl-CoA + Glycine <-> L-2-Amino-3-oxobutanoate + CoA in the cytosol. Glycine C-acetyltransferase (EC 2.3.1.37), no gene assigned.
- L-Serine -> Ammonium + Pyruvate in the cytosol. L-serine deaminase (EC 4.3.1.19), encoded by WP_002812721.1.

Genes: WP_002811316.1, WP_002812206.1, WP_011330250.1, WP_004269182.1, WP_011330834.1, WP_002812721.1

Subsystem: Glycine and Serine Metabolism